Heme O biosynthesis in Rubidibacter lacunae KORDI 51-2

Class: Porphyrin-containing compound metabolism. Proteins placed by automatic annotation (unreviewed entries).

Sub-pathway: heme O from protoheme
Step 1 of 1: heme o synthase (EC 2.5.1.141). Genes: ctaB (KR51_00015850, U5DB15)
  heme b + (2E,6E)-farnesyl diphosphate + H2O = Fe(II)-heme o + diphosphate [RHEA:28070]
